Organism: Halomonas elongata DSM 2581. Proteins placed by automatic annotation (unreviewed entries).

Sub-pathway: (R)-lactate from methylglyoxal
Step 1 of 2: lactoylglutathione lyase (EC 4.4.1.5). Genes: gloA (HELO_4299, E1VBM6)
  (R)-S-lactoylglutathione = methylglyoxal + glutathione [RHEA:19069]
Step 2 of 2: hydroxyacylglutathione hydrolase (EC 3.1.2.6). Genes: gloB (HELO_2694, E1V399)
  an S-(2-hydroxyacyl)glutathione + H2O = a 2-hydroxy carboxylate + glutathione + H(+) [RHEA:21864]

Pathway: methylglyoxal degradation (secondary metabolite metabolism) in Halomonas elongata DSM 2581.
